UDP-N-acetyl-alpha-D-glucosamine biosynthesis in Chondromyces crocatus

Class: Nucleotide-sugar biosynthesis. Proteins placed by automatic annotation (unreviewed entries).

Sub-pathway: UDP-N-acetyl-alpha-D-glucosamine from N-acetyl-alpha-D-glucosamine 1-phosphate
Step 1 of 1: UDP-N-acetylglucosamine diphosphorylase (EC 2.7.7.23); glucosamine-1-phosphate N-acetyltransferase (EC 2.3.1.157). Genes: glmU (CMC5_034050, A0A0K1EEY7)
  N-acetyl-alpha-D-glucosamine 1-phosphate + UTP + H(+) = UDP-N-acetyl-alpha-D-glucosamine + diphosphate [RHEA:13509]
  alpha-D-glucosamine 1-phosphate + acetyl-CoA = N-acetyl-alpha-D-glucosamine 1-phosphate + CoA + H(+) [RHEA:13725]
